ABA biosynthesis and mediated signaling

Organism: Camelina sativa
Source: Plant Reactome R-CST-3899368

Inferred computationally, by protein orthology, from the curated rice pathway; names of forms and residue numbers follow that pathway's proteins.

Part of: Hormone signaling, transport, and metabolism
Sub-pathways:
- Abscisic acid biosynthesis
- Abscisic acid (ABA) mediated signaling

Participating genes (sub-pathways included) (72): Csa02g075850, Csa03g005890, Csa04g022460, Csa05g034820, Csa06g015420, Csa06g024520, Csa06g046570, Csa07g015050, Csa07g060760, Csa09g031770, Csa10g001090, Csa10g006790, Csa10g006800, Csa10g008280, Csa10g026860, Csa10g026890, Csa11g001160, Csa11g006440, Csa11g006450, Csa11g009050, Csa11g030120, Csa12g009750, Csa14g005790, Csa14g037650, Csa14g061630, Csa17g010800, Csa19g021150, LOC104702627, LOC104706450, LOC104711592, LOC104712884, LOC104713522, LOC104723242, LOC104724759, LOC104726489, LOC104727340, LOC104729135, LOC104729673, LOC104736175, LOC104736390, LOC104739312, LOC104739896, LOC104741600, LOC104743357, LOC104745341, LOC104745720, LOC104747539, LOC104749944, LOC104751126, LOC104751736, LOC104752615, LOC104754596, LOC104755516, LOC104756087, LOC104757352, LOC104758555, LOC104760275, LOC104762018, LOC104762874, LOC104764891, LOC104765442, LOC104767035, LOC104770481, LOC104771404, LOC104772497, LOC104775871, LOC104778156, LOC104779242, LOC104780875, LOC104787012, LOC104791187, LOC104792984